Vitamin B6 metabolism in Elizabethkingia meningoseptica
Subsystem of 238.47 (emmamglass/ProbioticsAndWomensHealth), a genome-scale metabolic model of Elizabethkingia meningoseptica. It holds 10 reactions and 7 genes.
The model file names no subsystems; reactions are grouped by the subsystem or pathway that their identifiers have in BiGG, VMH, KEGG or MetaCyc, so a group may be only a fragment of its pathway.
The model names genes by KEGG entries, such as emg:BBD33_01035. These are probably homologs, not this organism's own genes.

1. 1.4.3.5 (Plastidal)
   Pyridoxamine phosphate + H2O + O2 → NH3 + Pyridoxal phosphate + H2O2  (cytosol)
   Genes: emg:BBD33_01035

2. Pyridoxine:oxygen oxidoreductase (deaminating), EC 1.1.3.12, 1.4.3.5
   Pyridoxol + O2 → Pyridoxal + H2O2  (cytosol)
   Genes: emg:BBD33_01035

3. PYRIDOXINE-4-DEHYDROGENASE-RXN, EC 1.1.1.65
   NADP + Pyridoxol ⇌ NADPH + H+ + Pyridoxal  (cytosol)
   Genes: bur:Bcep18194_B1236 or bur:Bcep18194_B2855

4. Pyridoxamine:oxygen oxidoreductase (deaminating), EC 1.4.3.5
   PM + H2O + O2 → NH3 + H2O2 + Pyridoxal  (cytosol)
   Genes: emg:BBD33_01035

5. O-Phospho-4-hydroxy-L-threonine phospho-lyase (adding water), EC 4.2.3.1
   4-(Phosphonooxy)-threonine + H2O → 4-Hydroxy-L-threonine + Phosphate  (cytosol)
   Genes: emg:BBD33_11655

6. O-Phospho-4-hydroxy-L-threonine:2-oxoglutarate aminotransferase, EC 2.6.1.52
   4-(Phosphonooxy)-threonine + 2-Oxoglutarate ⇌ 2-Oxo-3-hydroxy-4-phosphobutanoate + L-Glutamate  (cytosol)
   Genes: emg:BBD33_10850

7. NAD-dependent threonine 4-phosphate dehydrogenase, EC 1.1.1.262
   NAD + 4-(Phosphonooxy)-threonine ⇌ 2-Amino-3-oxo-4-phosphonooxybutyrate + NADH + H+  (cytosol)
   Genes: emg:BBD33_01995

8. rxn05116
   H+ + 2-Amino-3-oxo-4-phosphonooxybutyrate → CO2 + 3-Amino-2-oxopropyl phosphate  (cytosol)
   Genes: emg:BBD33_01995

9. pyridoxine 5'-phosphate synthase, EC 2.6.99.2
   3-Amino-2-oxopropyl phosphate + 1-deoxy-D-xylulose5-phosphate → 2 H2O + Phosphate + H+ + Pyridoxine phosphate  (cytosol)
   Genes: emg:BBD33_07465

10. 1.4.3.5 (Plastidal)
   Pyridoxine phosphate + O2 → Pyridoxal phosphate + H2O2  (cytosol)
   Genes: emg:BBD33_01035